Lysine degradation - Ornithinimicrobium faecis
KEGG pathway ofa00310
Organism: Ornithinimicrobium faecis (Prokaryotes > Bacteria > Actinomycetota > Ornithinimicrobium)
Genes are placed on KEGG's reference pathway by orthology. The organism may not use every step.
Class: Metabolism > Amino acid metabolism

Reactions:
- 5-Oxopentanoate <=> Glutarate. 5-Oxopentanoate + NAD+ + H2O <=> Glutarate + NADH + H+ (R02401, EC 1.2.1.20). Catalysed by succinate-semialdehyde dehydrogenase / glutarate-semialdehyde dehydrogenase: NF556_14985.
- Glutaryl-CoA => Crotonoyl-CoA. Glutaryl-CoA + Electron-transferring flavoprotein <=> Crotonoyl-CoA + Reduced electron-transferring flavoprotein + CO2 (R02488, EC 1.3.8.6). Catalysed by glutaryl-CoA dehydrogenase: NF556_16840, NF556_19300.
- Crotonoyl-CoA => (S)-3-Hydroxybutanoyl-CoA. (S)-3-Hydroxybutanoyl-CoA <=> Crotonoyl-CoA + H2O (R03026, EC 4.2.1.17). Catalysed by enoyl-CoA hydratase: NF556_17120.
- Acetoacetyl-CoA => Acetyl-CoA. 2 Acetyl-CoA <=> CoA + Acetoacetyl-CoA (R00238, EC 2.3.1.9). Catalysed by acetyl-CoA C-acetyltransferase: NF556_02275, NF556_04250, NF556_06565, NF556_07020, NF556_17210, NF556_17710.
- Enzyme N6-(dihydrolipoyl)lysine => Enzyme N6-(lipoyl)lysine. Enzyme N6-(dihydrolipoyl)lysine + NAD+ <=> Enzyme N6-(lipoyl)lysine + NADH + H+ (R07618, EC 1.8.1.4). Catalysed by dihydrolipoyl dehydrogenase: lpdA (NF556_02620), lpdA (NF556_08255).
- L-Lysine <=> (3S)-3,6-Diaminohexanoate (R00461, EC 5.4.3.2). Catalysed by lysine 2,3-aminomutase: NF556_10985.
- (3S)-3,6-Diaminohexanoate <=> (3S,5S)-3,5-Diaminohexanoate (R03275, EC 5.4.3.3). Catalysed by beta-lysine 5,6-aminomutase alpha subunit: NF556_10970; beta-lysine 5,6-aminomutase beta subunit: NF556_10965.
- (3S,5S)-3,5-Diaminohexanoate <=> (S)-5-Amino-3-oxohexanoic acid. (3S,5S)-3,5-Diaminohexanoate + H2O + NAD+ <=> (S)-5-Amino-3-oxohexanoic acid + Ammonia + NADH + H+ (R03349, EC 1.4.1.11). Catalysed by L-erythro-3,5-diaminohexanoate dehydrogenase: NF556_10980.
- (S)-5-Amino-3-oxohexanoic acid => Acetoacetate + L-3-Aminobutyryl-CoA. (S)-5-Amino-3-oxohexanoic acid + Acetyl-CoA <=> L-3-Aminobutyryl-CoA + Acetoacetate (R10564, EC 2.3.1.247). Catalysed by 3-keto-5-aminohexanoate cleavage enzyme: NF556_03395.
- L-3-Aminobutyryl-CoA => Crotonoyl-CoA. L-3-Aminobutyryl-CoA <=> Crotonoyl-CoA + Ammonia (R03030, EC 4.3.1.14). Catalysed by 3-aminobutyryl-CoA ammonia-lyase: NF556_10960.
- D-Lysine <=> (2R,5S)-2,5-Diaminohexanoate (R02852, EC 5.4.3.3). Catalysed by beta-lysine 5,6-aminomutase alpha subunit: NF556_10970; beta-lysine 5,6-aminomutase beta subunit: NF556_10965.
- 4-Trimethylammoniobutanal => 4-Trimethylammoniobutanoate. 4-Trimethylammoniobutanal + NAD+ + H2O <=> 4-Trimethylammoniobutanoate + NADH + H+ (R03283, EC 1.2.1.3). Catalysed by aldehyde dehydrogenase (NAD+): NF556_00230, NF556_14185, NF556_17370, NF556_17395.
